Protein glycosylation in Melanocharis versteri

Class: Protein modification. Proteins placed by automatic annotation (unreviewed entries).

Member: alpha-1,3-mannosyl-glycoprotein 2-beta-N-acetylglucosaminyltransferase (EC 2.4.1.101). Genes: Mgat1 (MELVER_R14939, A0A7K8A2G9)
  N(4)-(alpha-D-Man-(1->3)-[alpha-D-Man-(1->3)-[alpha-D-Man-(1->6)]-alpha-D-Man-(1->6)]-beta-D-Man-(1->4)-beta-D-GlcNAc-(1->4)-beta-D-GlcNAc)-L-asparaginyl-[protein] (N-glucan mannose isomer 5A1,2) + UDP-N-acetyl-alpha-D-glucosamine = N(4)-{beta-D-GlcNAc-(1->2)-alpha-D-Man-(1->3)-[alpha-D-Man-(1->3)-[alpha-D-Man-(1->6)]-alpha-D-Man-(1->6)]-beta-D-Man-(1->4)-beta-D-GlcNAc-(1->4)-beta-D-GlcNAc}-L-asparaginyl-[protein] + UDP + H(+) [RHEA:11456]
Member: alpha-1,6-mannosyl-glycoprotein 2-beta-N-acetylglucosaminyltransferase (EC 2.4.1.143). Genes: Mgat2 (MELVER_R15093, A0A7K8A0Y1)
  an N(4)-{beta-D-GlcNAc-(1->2)-alpha-D-Man-(1->3)-[alpha-D-Man-(1->6)]-beta-D-Man-(1->4)-beta-D-GlcNAc-(1->4)-beta-D-GlcNAc}-L-asparaginyl-[protein] + UDP-N-acetyl-alpha-D-glucosamine = N(4)-{beta-D-GlcNAc-(1->2)-alpha-D-Man-(1->3)-[beta-D-GlcNAc-(1->2)-alpha-D-Man-(1->6)]-beta-D-Man-(1->4)-beta-D-GlcNAc-(1->4)-beta-D-GlcNAc}-L-asparaginyl-[protein] + UDP + H(+) [RHEA:12941]
Member: glycoprotein 6-alpha-L-fucosyltransferase (EC 2.4.1.68). Genes: Fut8 (MELVER_R00699, A0A7K7ZKK9)
  N(4)-{beta-D-GlcNAc-(1->2)-alpha-D-Man-(1->3)-[beta-D-GlcNAc-(1->2)-alpha-D-Man-(1->6)]-beta-D-Man-(1->4)-beta-D-GlcNAc-(1->4)-beta-D-GlcNAc}-L-asparaginyl-[protein] + GDP-beta-L-fucose = an N(4)-{beta-D-GlcNAc-(1->2)-alpha-D-Man-(1->3)-[beta-D-GlcNAc-(1->2)-alpha-D-Man-(1->6)]-beta-D-Man-(1->4)-beta-D-GlcNAc-(1->4)-[alpha-L-Fuc-(1->6)]-beta-D-GlcNAc}-L-asparaginyl-[protein] + GDP + H(+) [RHEA:12985]
Member: UDP-N-acetylglucosamine--dolichyl-phosphate N-acetylglucosaminephosphotransferase (EC 2.7.8.15). Genes: Dpagt1 (MELVER_R03518, A0A7K7ZBH2)
  a di-trans,poly-cis-dolichyl phosphate + UDP-N-acetyl-alpha-D-glucosamine = an N-acetyl-alpha-D-glucosaminyl-diphospho-di-trans,poly-cis-dolichol + UMP [RHEA:13289]
Member: dolichyldiphosphatase (EC 3.6.1.43). Genes: Dolpp1 (MELVER_R09221, A0A7K7ZZA3)
  a di-trans,poly-cis-dolichyl diphosphate + H2O = a di-trans,poly-cis-dolichyl phosphate + phosphate + H(+) [RHEA:14385]
Member: xylosylprotein 4-beta-galactosyltransferase (EC 2.4.1.133). Genes: B4galt7 (MELVER_R06106, A0A7K8A2H5)
  3-O-(beta-D-xylosyl)-L-seryl-[protein] + UDP-alpha-D-galactose = 3-O-(beta-D-galactosyl-(1->4)-beta-D-xylosyl)-L-seryl-[protein] + UDP + H(+) [RHEA:15297]
Member: N-acetylgalactosaminide beta-1,3-galactosyltransferase (EC 2.4.1.122). Genes: C1galt1a (MELVER_R11925, A0A7K7ZYS7), C1galt1 (MELVER_R10204, A0A7K7ZZU6)
  an N-acetyl-alpha-D-galactosaminyl derivative + UDP-alpha-D-galactose = a beta-D-galactosyl-(1->3)-N-acetyl-alpha-D-galactosaminyl derivative + UDP + H(+) [RHEA:15621]
Member: alpha-1,6-mannosyl-glycoprotein 6-beta-N-acetylglucosaminyltransferase (EC 2.4.1.155). Genes: Mgat5 (MELVER_R10142, A0A7K7Z8M0), Mgat5b (MELVER_R12962, A0A7K7ZM82)
  N(4)-{beta-D-GlcNAc-(1->2)-[beta-D-GlcNAc-(1->4)]-alpha-D-Man-(1->3)-[beta-D-GlcNAc-(1->2)-alpha-D-Man-(1->6)]-beta-D-Man-(1->4)-beta-D-GlcNAc-(1->4)-beta-D-GlcNAc}-L-asparaginyl-[protein] + UDP-N-acetyl-alpha-D-glucosamine = N(4)-{beta-D-GlcNAc-(1->2)-[beta-D-GlcNAc-(1->4)]-alpha-D-Man-(1->3)-[beta-D-GlcNAc-(1->2)-[beta-D-GlcNAc-(1->6)]-alpha-D-Man-(1->6)]-beta-D-Man-(1->4)-beta-D-GlcNAc-(1->4)-beta-D-GlcNAc}-L-asparaginyl-[protein] + UDP + H(+) [RHEA:16921]
Member: dolichyl-phosphate-mannose--protein mannosyltransferase (EC 2.4.1.109). Genes: Pomt1 (MELVER_R07632, A0A7K7ZSU3)
  a di-trans,poly-cis-dolichyl beta-D-mannosyl phosphate + L-seryl-[protein] = 3-O-(alpha-D-mannosyl)-L-seryl-[protein] + a di-trans,poly-cis-dolichyl phosphate + H(+) [RHEA:17377]
  a di-trans,poly-cis-dolichyl beta-D-mannosyl phosphate + L-threonyl-[protein] = 3-O-(alpha-D-mannosyl)-L-threonyl-[protein] + a di-trans,poly-cis-dolichyl phosphate + H(+) [RHEA:53396]
Member: N-acetyllactosamine synthase (EC 2.4.1.90). Genes: B4galt1 (MELVER_R10927, A0A7K7ZGL3), B4galt2 (MELVER_R01576, A0A7K7ZYJ2), B4galt4 (MELVER_R14318, A0A7K8A5G6)
  N-acetyl-D-glucosamine + UDP-alpha-D-galactose = beta-D-galactosyl-(1->4)-N-acetyl-D-glucosamine + UDP + H(+) [RHEA:17745]
Member: dolichyl-phosphate beta-D-mannosyltransferase (EC 2.4.1.83). Genes: Dpm1 (MELVER_R00713, A0A7K7ZLQ2)
  a di-trans,poly-cis-dolichyl phosphate + GDP-alpha-D-mannose = a di-trans,poly-cis-dolichyl beta-D-mannosyl phosphate + GDP [RHEA:21184]
Member: dolichyl-diphosphooligosaccharide--protein glycotransferase (EC 2.4.99.18). Genes: Stt3a (MELVER_R09788, A0A7K7Z7V5), Stt3b (MELVER_R05312, A0A7K7ZP09)
  a di-trans,poly-cis-dolichyl diphosphooligosaccharide + L-asparaginyl-[protein] = N(4)-(oligosaccharide-(1->4)-N-acetyl-beta-D-glucosaminyl-(1->4)-N-acetyl-beta-D-glucosaminyl)-L-asparaginyl-[protein] + a di-trans,poly-cis-dolichyl diphosphate + H(+) [RHEA:22980]
Member: galactosylgalactosylxylosylprotein 3-beta-glucuronosyltransferase (EC 2.4.1.135). Genes: B3gat2 (MELVER_R11188, A0A7K7ZPH1), B3gat1_1 (MELVER_R09685, A0A7K8A5E7), B3gat1_0 (MELVER_R11295, A0A7K8A5F9)
  3-O-(beta-D-galactosyl-(1->3)-beta-D-galactosyl-(1->4)-beta-D-xylosyl)-L-seryl-[protein] + UDP-alpha-D-glucuronate = 3-O-(beta-D-GlcA-(1->3)-beta-D-Gal-(1->3)-beta-D-Gal-(1->4)-beta-D-Xyl)-L-seryl-[protein] + UDP + H(+) [RHEA:24168]
Member: GDP-Man:Man1GlcNAc2-PP-dolichol alpha-1,3-mannosyltransferase (EC 2.4.1.132); GDP-Man:Man2GlcNAc2-PP-dolichol alpha-1,6-mannosyltransferase (EC 2.4.1.257). Genes: Alg2 (MELVER_R12917, A0A7K7ZKJ6)
  a beta-D-Man-(1->4)-beta-D-GlcNAc-(1->4)-alpha-D-GlcNAc-diphospho-di-trans,poly-cis-dolichol + GDP-alpha-D-mannose = an alpha-D-Man-(1->3)-beta-D-Man-(1->4)-beta-D-GlcNAc-(1->4)-alpha-D-GlcNAc-diphospho-di-trans,poly-cis-dolichol + GDP + H(+) [RHEA:29515]
  an alpha-D-Man-(1->3)-beta-D-Man-(1->4)-beta-D-GlcNAc-(1->4)-alpha-D-GlcNAc-diphospho-di-trans,poly-cis-dolichol + GDP-alpha-D-mannose = an alpha-D-Man-(1->3)-[alpha-D-Man-(1->6)]-beta-D-Man-(1->4)-beta-D-GlcNAc-(1->4)-alpha-D-GlcNAc-diphospho-di-trans,poly-cis-dolichol + GDP + H(+) [RHEA:29519]
Member: GDP-Man:Man3GlcNAc2-PP-dolichol alpha-1,2-mannosyltransferase (EC 2.4.1.131). Genes: Alg11 (MELVER_R08147, A0A7K7ZAA3)
  an alpha-D-Man-(1->3)-[alpha-D-Man-(1->6)]-beta-D-Man-(1->4)-beta-D-GlcNAc-(1->4)-alpha-D-GlcNAc-diphospho-di-trans,poly-cis-dolichol + 2 GDP-alpha-D-mannose = an alpha-D-Man-(1->2)-alpha-D-Man-(1->2)-alpha-D-Man-(1->3)-[alpha-D-Man-(1->6)]-beta-D-Man-(1->4)-beta-D-GlcNAc-(1->4)-alpha-D-GlcNAc-diphospho-di-trans,poly-cis-dolichol + 2 GDP + 2 H(+) [RHEA:29523]
Member: dolichyl-P-Man:Man5GlcNAc2-PP-dolichol alpha-1,3-mannosyltransferase (EC 2.4.1.258). Genes: Alg3 (MELVER_R04594, A0A7K7ZSB0)
  an alpha-D-Man-(1->2)-alpha-D-Man-(1->2)-alpha-D-Man-(1->3)-[alpha-D-Man-(1->6)]-beta-D-Man-(1->4)-beta-D-GlcNAc-(1->4)-alpha-D-GlcNAc-diphospho-di-trans,poly-cis-dolichol + a di-trans,poly-cis-dolichyl beta-D-mannosyl phosphate = an alpha-D-Man-(1->2)-alpha-D-Man-(1->2)-alpha-D-Man-(1->3)-[alpha-D-Man-(1->3)-alpha-D-Man-(1->6)]-beta-D-Man-(1->4)-beta-D-GlcNAc-(1->4)-alpha-D-GlcNAc-diphospho-di-trans,poly-cis-dolichol + a di-trans,poly-cis-dolichyl phosphate + H(+) [RHEA:29527]
Member: dolichyl-P-Man:Man7GlcNAc2-PP-dolichol alpha-1,6-mannosyltransferase (EC 2.4.1.260). Genes: Alg12 (MELVER_R10489, A0A7K7ZM55)
  an alpha-D-Man-(1->2)-alpha-D-Man-(1->2)-alpha-D-Man-(1->3)-[alpha-D-Man-(1->2)-alpha-D-Man-(1->3)-alpha-D-Man-(1->6)]-beta-D-Man-(1->4)-beta-D-GlcNAc-(1->4)-alpha-D-GlcNAc-diphospho-di-trans,poly-cis-dolichol + a di-trans,poly-cis-dolichyl beta-D-mannosyl phosphate = an alpha-D-Man-(1->2)-alpha-D-Man-(1->2)-alpha-D-Man-(1->3)-[alpha-D-Man-(1->2)-alpha-D-Man-(1->3)-[alpha-D-Man-(1->6)]-alpha-D-Man-(1->6)]-beta-D-Man-(1->4)-beta-D-GlcNAc-(1->4)-alpha-D-GlcNAc-diphospho-di-trans,poly-cis-dolichol + a di-trans,poly-cis-dolichyl phosphate + H(+) [RHEA:29535]
Member: dolichyl-P-Glc:Man9GlcNAc2-PP-dolichol alpha-1,3-glucosyltransferase (EC 2.4.1.267). Genes: Alg6 (MELVER_R02124, A0A7K7ZHD6)
  an alpha-D-Man-(1->2)-alpha-D-Man-(1->2)-alpha-D-Man-(1->3)-[alpha-D-Man-(1->2)-alpha-D-Man-(1->3)-[alpha-D-Man-(1->2)-alpha-D-Man-(1->6)]-alpha-D-Man-(1->6)]-beta-D-Man-(1->4)-beta-D-GlcNAc-(1->4)-alpha-D-GlcNAc-diphospho-di-trans,poly-cis-dolichol + a di-trans,poly-cis-dolichyl beta-D-glucosyl phosphate = an alpha-D-Glc-(1->3)-alpha-D-Man-(1->2)-alpha-D-Man-(1->2)-alpha-D-Man-(1->3)-[alpha-D-Man-(1->2)-alpha-D-Man-(1->3)-[alpha-D-Man-(1->2)-alpha-D-Man-(1->6)]-alpha-D-Man-(1->6)]-beta-D-Man-(1->4)-beta-D-GlcNAc-(1->4)-alpha-D-GlcNAc-diphospho-di-trans,poly-cis-dolichol + a di-trans,poly-cis-dolichyl phosphate + H(+) [RHEA:30635]
Member: glucosylceramide beta-1,4-galactosyltransferase (EC 2.4.1.274). Genes: B4galt5 (MELVER_R06708, A0A7K7ZED0), B4galt6 (MELVER_R04003, A0A7K7ZUT6)
  a beta-D-glucosyl-(1<->1')-N-acylsphing-4-enine + UDP-alpha-D-galactose = a beta-D-Gal-(1->4)-beta-D-Glc-(1<->1)-Cer(d18:1(4E)) + UDP + H(+) [RHEA:31495]
Member: protein O-mannose beta-1,4-N-acetylglucosaminyltransferase (EC 2.4.1.312). Genes: Pomgnt2 (MELVER_R01827, A0A7K7ZSA4)
  3-O-(alpha-D-mannosyl)-L-threonyl-[protein] + UDP-N-acetyl-alpha-D-glucosamine = 3-O-(N-acetyl-beta-D-glucosaminyl-(1->4)-alpha-D-mannosyl)-L-threonyl-[protein] + UDP + H(+) [RHEA:37663]
Member: polypeptide N-acetylgalactosaminyltransferase (EC 2.4.1.41). Genes: Galnt11 (MELVER_R08629, A0A7K7Z4Q0), Galnt2 (MELVER_R09522, A0A7K7ZFB1), Galnt7 (MELVER_R02250, A0A7K7ZKQ8), Galnt10 (MELVER_R08964, A0A7K7ZKZ6), Galntl6 (MELVER_R02246, A0A7K7ZNV3), Galnt3 (MELVER_R12034, A0A7K7ZQC3), Galnt14 (MELVER_R05151, A0A7K8A1X3)
  L-threonyl-[protein] + UDP-N-acetyl-alpha-D-galactosamine = a 3-O-[N-acetyl-alpha-D-galactosaminyl]-L-threonyl-[protein] + UDP + H(+) [RHEA:52424]
  L-seryl-[protein] + UDP-N-acetyl-alpha-D-galactosamine = a 3-O-[N-acetyl-alpha-D-galactosaminyl]-L-seryl-[protein] + UDP + H(+) [RHEA:23956]
Member: ditrans,polycis-polyprenyl diphosphate synthase [(2E,6E)-farnesyl diphosphate specific] (EC 2.5.1.87). Genes: Nus1 (MELVER_R01975, A0A7K7ZEQ2)
  n isopentenyl diphosphate + (2E,6E)-farnesyl diphosphate = a di-trans,poly-cis-polyprenyl diphosphate + n diphosphate [RHEA:53008]
Member: D-ribitol-5-phosphate cytidylyltransferase (EC 2.7.7.40). Genes: Ispd (MELVER_R14307, A0A7K7Z550)
  D-ribulose 5-phosphate + CTP + H(+) = CDP-D-ribulose + diphosphate [RHEA:53612]
  D-ribitol 5-phosphate + CTP + H(+) = CDP-L-ribitol + diphosphate [RHEA:12456]
  D-ribose 5-phosphate + CTP + H(+) = CDP-D-ribose + diphosphate [RHEA:53872]
Member. Genes: Pomgnt1 (MELVER_R10716, A0A7K8A007)
  3-O-(alpha-D-mannosyl)-L-threonyl-[protein] + UDP-N-acetyl-alpha-D-glucosamine = 3-O-(N-acetyl-beta-D-glucosaminyl-(1->2)-alpha-D-mannosyl)-L-threonyl-[protein] + UDP + H(+) [RHEA:54128]
Member. Genes: Fut7 (MELVER_R11762, A0A7K7ZRP2)
  an N-acetyl-alpha-neuraminyl-(2->3)-beta-D-galactosyl-(1->4)-N-acetyl-beta-D-glucosaminyl derivative + GDP-beta-L-fucose = an alpha-Neu5Ac-(2->3)-beta-D-Gal-(1->4)-[alpha-L-Fuc-(1->3)]-beta-D-GlcNAc derivative + GDP + H(+) [RHEA:56076]
Member: 4-galactosyl-N-acetylglucosaminide 3-alpha-L-fucosyltransferase (EC 2.4.1.152). Genes: Fut9 (MELVER_R14968, A0A7K7ZZZ7)
  an N-acetyl-alpha-neuraminyl-(2->3)-beta-D-galactosyl-(1->4)-N-acetyl-beta-D-glucosaminyl derivative + GDP-beta-L-fucose = an alpha-Neu5Ac-(2->3)-beta-D-Gal-(1->4)-[alpha-L-Fuc-(1->3)]-beta-D-GlcNAc derivative + GDP + H(+) [RHEA:56076]
  a beta-D-galactosyl-(1->4)-N-acetyl-beta-D-glucosaminyl derivative + GDP-beta-L-fucose = a beta-D-galactosyl-(1->4)-[alpha-L-fucosyl-(1->3)]-N-acetyl-beta-D-glucosaminyl derivative + GDP + H(+) [RHEA:14257]
  an alpha-Neu5Ac-(2->3)-beta-D-Gal-(1->4)-beta-D-GlcNAc-(1->3)-beta-D-Gal-(1->4)-beta-D-GlcNAc derivative + GDP-beta-L-fucose = an alpha-Neu5Ac-(2->3)-beta-D-Gal-(1->4)-beta-D-GlcNAc-(1->3)-beta-D-Gal-(1->4)-[alpha-L-Fuc-(1->3)]-beta-D-GlcNAc derivative + GDP + H(+) [RHEA:68044]
  a neolactoside nLc4Cer + GDP-beta-L-fucose = a neolactoside III(3)-alpha-Fuc-nLc4Cer + GDP + H(+) [RHEA:48376]
  an alpha-L-Fuc-(1->2)-beta-D-Gal-(1->4)-beta-D-GlcNAc derivative + GDP-beta-L-fucose = an alpha-L-Fuc-(1->2)-beta-D-Gal-(1->4)-[alpha-L-Fuc-(1->3)]-beta-D-GlcNAc derivative + GDP + H(+) [RHEA:77191]
  alpha-D-galactosyl-(1->3)-beta-D-galactosyl-(1->4)-N-acetyl-beta-D-glucosaminyl-(1->3)-beta-D-galactosyl-(1->4)-beta-D-glucosyl-(1<->1')-ceramide + GDP-beta-L-fucose = a neolactoside IV(3)-alpha-Gal,III(3)-alpha-Fuc-nLc4Cer + GDP + H(+) [RHEA:48380]
  alpha-N-glycoloylneuraminosyl-(2->3)-beta-D-galactosyl-(1->4)-N-acetyl-beta-D-glucosaminyl-(1->3)-beta-D-galactosyl-(1->4)-N-acetyl-beta-D-glucosaminyl-(1->3)-beta-D-galactosyl-(1->4)-beta-D-glucosyl-(1<->1')-ceramide + GDP-beta-L-fucose = alpha-N-glycoloylneuraminosyl-(2->3)-beta-D-galactosyl-(1->4)-N-acetyl-beta-D-glucosaminyl-(1->3)-beta-D-galactosyl-(1->4)-[alpha-L-fucosyl-(1->3)]-N-acetyl-beta-D-glucosaminyl-(1->3)-beta-D-galactosyl-(1->4)-beta-D-glucosyl-(1<->1')-ceramide + GDP + H(+) [RHEA:48388]
  beta-D-Gal-(1->4)-beta-D-GlcNAc-(1->3)-beta-D-Gal-(1->4)-D-Glc + GDP-beta-L-fucose = beta-D-Gal-(1->4)-[alpha-L-Fuc-(1->3)]-beta-D-GlcNAc-(1->3)-beta-D-Gal-(1->4)-D-Glc + GDP + H(+) [RHEA:77187]
Member. Genes: Uggt1 (MELVER_R10179, A0A7K7ZX78)
  N(4)-(alpha-D-Man-(1->2)-alpha-D-Man-(1->2)-alpha-D-Man-(1->3)-[alpha-D-Man-(1->2)-alpha-D-Man-(1->3)-[alpha-D-Man-(1->2)-alpha-D-Man-(1->6)]-alpha-D-Man-(1->6)]-beta-D-Man-(1->4)-beta-D-GlcNAc-(1->4)-beta-D-GlcNAc)-L-asparaginyl-[protein] (N-glucan mannose isomer 9A1,2,3B1,2,3) + UDP-alpha-D-glucose = N(4)-(alpha-D-Glc-(1->3)-alpha-D-Man-(1->2)-alpha-D-Man-(1->2)-alpha-D-Man-(1->3)-[alpha-D-Man-(1->2)-alpha-D-Man-(1->3)-[alpha-D-Man-(1->2)-alpha-D-Man-(1->6)]-alpha-D-Man-(1->6)]-beta-D-Man-(1->4)-beta-D-GlcNAc-(1->4)-beta-D-GlcNAc)-L-asparaginyl-[protein] + UDP + H(+) [RHEA:61304]
Member: peptide-O-fucosyltransferase (EC 2.4.1.221). Genes: Fut10 (MELVER_R04487, A0A7K8A1S7)
  L-seryl-[protein] + GDP-beta-L-fucose = 3-O-(alpha-L-fucosyl)-L-seryl-[protein] + GDP + H(+) [RHEA:63644]
  L-threonyl-[protein] + GDP-beta-L-fucose = 3-O-(alpha-L-fucosyl)-L-threonyl-[protein] + GDP + H(+) [RHEA:70491]
Member: peptide-O-fucosyltransferase (EC 2.4.1.221). Genes: Pofut1 (MELVER_R08999, A0A7K7Z6X2), Fut11 (MELVER_R12173, A0A7K7ZYZ9)
  L-threonyl-[protein] + GDP-beta-L-fucose = 3-O-(alpha-L-fucosyl)-L-threonyl-[protein] + GDP + H(+) [RHEA:70491]
  L-seryl-[protein] + GDP-beta-L-fucose = 3-O-(alpha-L-fucosyl)-L-seryl-[protein] + GDP + H(+) [RHEA:63644]
Member: polyprenal reductase (EC 1.3.1.94); 3-oxo-5alpha-steroid 4-dehydrogenase (NADP(+)) (EC 1.3.1.22). Genes: Srd5a3 (MELVER_R00334, A0A7K7ZUV6)
  a di-trans,poly-cis-dolichal + NADP(+) = a di-trans,poly-cis-polyprenal + NADPH + H(+) [RHEA:80727]
  a 3-oxo-5alpha-steroid + NADP(+) = a 3-oxo-Delta(4)-steroid + NADPH + H(+) [RHEA:54384]
  17beta-hydroxy-5alpha-androstan-3-one + NADP(+) = testosterone + NADPH + H(+) [RHEA:50820]
  androst-4-ene-3,17-dione + NADPH + H(+) = 5alpha-androstan-3,17-dione + NADP(+) [RHEA:50816]
Other members. Genes: Pomt2 (MELVER_R07967, A0A7K7Z8C1), Tmtc3 (MELVER_R11942, A0A7K7Z9Y1), Dpm2 (MELVER_R04819, A0A7K7ZB46), Ddost (MELVER_R00631, A0A7K7ZC06), Galnt4 (MELVER_R02404, A0A7K7ZCC5), Alg9 (MELVER_R05594, A0A7K7ZCR5), Dad1 (MELVER_R07428, A0A7K7ZGM1), Rpn2 (MELVER_R04761, A0A7K7ZGZ4), Magt1 (MELVER_R02868, A0A7K7ZIA4), Alg8 (MELVER_R03834, A0A7K7ZK43), Dpm3 (MELVER_R15574, A0A7K7ZKW6), Tmtc4 (MELVER_R03614, A0A7K7ZMH9), Galnt9 (MELVER_R04903, A0A7K7ZTW7), Ext1_1 (MELVER_R10618, A0A7K7ZU88), Tmtc2 (MELVER_R10085, A0A7K7ZUD6), Ogt (MELVER_R12079, A0A7K8A0G3), Rpn1 (MELVER_R00354, A0A7K8A2T6), Tusc3 (MELVER_R13294, A0A7K8A2U6), Ext1c (MELVER_R11448, A0A7K8A373), Ostc (MELVER_R03068, A0A7K8A689), Galnt1 (MELVER_R02680, A0A7K8A6M7), B4galt3_1 (MELVER_R09684, A0A7K8A762), Galnt18 (MELVER_R13209, A0A7K8A8W3), Tmtc1 (MELVER_R14801, A0A7K8AD84)
